Methane metabolism in Shewanella hanedai
Subsystem of Shewanella_hanedai_NWS_MAG_00004__testmultiplegenomes_RAST_fbamodel_SEED_model (TheMEMOLab/SalmonMicrobialGenomeAtlas_SMGA), a genome-scale metabolic model of Shewanella hanedai. It holds 6 reactions and 4 genes.
The model file names no subsystems; reactions are grouped by the subsystem or pathway that their identifiers have in BiGG, VMH, KEGG or MetaCyc, so a group may be only a fragment of its pathway.

1. D-Fructose-1,6-bisphosphate 1-phosphohydrolase, EC 3.1.3.11
   H2O + D-fructose-1,6-bisphosphate → Phosphate + D-fructose-6-phosphate  (cytosol_0)
   Genes: Shewanella_hanedai_NWS_MAG_00004__testmultiplegenomes.RAST.CDS.2626

2. ATP:D-fructose-6-phosphate 1-phosphotransferase, EC 2.7.1.11
   D-fructose-6-phosphate + ATP → H+ + ADP + D-fructose-1,6-bisphosphate  (cytosol_0)
   Genes: unknown gene

3. D fructose 1 6 bisphosphate D glyceraldehyde 3 phosphate lyase glycerone phosphate forming, EC 4.1.2.13
   D-fructose-1,6-bisphosphate ⇌ Glycerone-phosphate + Glyceraldehyde3-phosphate  (cytosol_0)
   Genes: Shewanella_hanedai_NWS_MAG_00004__testmultiplegenomes.RAST.CDS.1185

4. S-(hydroxymethyl)glutathione dehydrogenase, EC 1.-.-.-, 1.1.1.284
   NAD + S-(Hydroxymethyl)glutathione ⇌ NADH + H+ + S-Formylglutathione  (cytosol_0)
   Genes: Shewanella_hanedai_NWS_MAG_00004__testmultiplegenomes.RAST.CDS.945

5. S-Formylglutathione hydrolase, EC 3.1.2.12
   H2O + S-Formylglutathione ⇌ GSH + Formate + H+  (cytosol_0)
   Genes: Shewanella_hanedai_NWS_MAG_00004__testmultiplegenomes.RAST.CDS.944

6. S-(hydroxymethyl)glutathione synthase, EC 4.4.1.22
   GSH + Formaldehyde ⇌ S-(Hydroxymethyl)glutathione  (cytosol_0)
   Genes: unknown gene